Organism: Cecembia calidifontis. Proteins placed by automatic annotation (unreviewed entries).

Member: galactokinase (EC 2.7.1.6). Genes: galK (BC751_4417, A0A4V2F766)
  alpha-D-galactose + ATP = alpha-D-galactose 1-phosphate + ADP + H(+) [RHEA:13553]
Member: UDP-glucose 4-epimerase (EC 5.1.3.2). Genes: BC751_2950 (A0A4Q7PAT7)
  UDP-alpha-D-glucose = UDP-alpha-D-galactose [RHEA:22168]

Pathway: galactose metabolism (carbohydrate metabolism) in Cecembia calidifontis.
